Other glycan degradation - Cetobacterium somerae
KEGG pathway csom00511
Organism: Cetobacterium somerae (Prokaryotes > Bacteria > Fusobacteriota > Cetobacterium)
Projected from a reference pathway through KEGG orthologs, so not all of it need apply to this organism.
Class: Metabolism > Glycan biosynthesis and metabolism

## Genes
  MKD34_00965: glycoside hydrolase [K01186; EC 3.2.1.18]
  MKD34_10475: NPCBM/NEW2 domain-containing protein [K01190; EC 3.2.1.23]
  MKD34_11975: DUF4981 domain-containing protein [K01190; EC 3.2.1.23]
  ebgA (MKD34_03560): beta-galactosidase subunit alpha [K12111; EC 3.2.1.23]
  MKD34_03565: beta-galactosidase subunit beta [K12112]
  MKD34_01305: N(4)-(beta-N-acetylglucosaminyl)-L-asparaginase [K01444; EC 3.5.1.26]
